Thiamine metabolism in Clavispora lusitaniae (strain ATCC 42720)
Subsystem of Path2Models BMID000000140665, a genome-scale metabolic model of Clavispora lusitaniae (strain ATCC 42720). It holds 8 reactions and 4 genes.
The model assigns no subsystems; reactions are grouped by the KEGG pathway of their KEGG reaction, so a group may be only a fragment of its pathway. Arrows are two-way because the pipeline did not curate directions.

- Thiamin triphosphate + ADP <-> ATP + Thiamine diphosphate in the intracellular. ATP:thiamine-diphosphate phosphotransferase (EC 2.7.4.15, 2.7.6.2), encoded by CLUG_03618.
- H(+) + AMP + Thiamine diphosphate <-> ATP + Thiamine in the intracellular. ATP:thiamine diphosphotransferase (EC 2.7.6.2), encoded by CLUG_03618.
- Thiamin triphosphate + H2O <-> H(+) + Thiamine diphosphate + phosphate in the intracellular. Thiamin-triphosphate phosphohydrolase (EC 3.6.1.28), encoded by CLUG_03618.
- L-cysteine zwitterion + [Enzyme]-cysteine <-> L-alanine zwitterion + [Enzyme]-S-sulfanylcysteine in the intracellular. L-cysteine:[ThiI] sulfurtransferase (EC 2.8.1.7), encoded by CLUG_05353.
- H(+) + ADP + 4-methyl-5-(2-phosphonatooxyethyl)thiazole(2-) <-> ATP + 5-(2-hydroxyethyl)-4-methylthiazole in the intracellular. ATP:4-methyl-5-(2-hydroxyethyl)-thiazole 2-phosphotransferase (EC 2.7.1.50), encoded by CLUG_03522.
- 2-Methyl-4-amino-5-hydroxymethylpyrimidine diphosphate + ADP <-> ATP + 4-amino-2-methyl-5-phosphonatomethylpyrimidine(2-) in the intracellular. ATP:4-amino-2-methyl-5-phosphomethylpyrimidine phosphotransferase (EC 2.7.4.7), encoded by CLUG_02764.
- H(+) + ADP + 4-amino-2-methyl-5-phosphonatomethylpyrimidine(2-) <-> ATP + 4-amino-5-hydroxymethyl-2-methylpyrimidine in the intracellular. ATP:4-amino-5-hydroxymethyl-2-methylpyrimidine 5-phosphotransferase (EC 2.7.1.49), encoded by CLUG_02764.
- H(+) + 2-Methyl-4-amino-5-hydroxymethylpyrimidine diphosphate + 4-methyl-5-(2-phosphonatooxyethyl)thiazole(2-) <-> diphosphate(3-) + thiamine(1+) monophosphate(2-) in the intracellular. 2-methyl-4-amino-5-hydroxymethylpyrimidine-diphosphate:4-methyl-5-(2-phosphoethyl)-thiazole 2-methyl-4-aminopyridine-5-methenyltransferase (EC 2.5.1.3), encoded by CLUG_03522.